L-glutamate biosynthesis via GLT pathway in Histoplasma capsulatum G186AR

Class: Amino-acid biosynthesis. Proteins placed by automatic annotation (unreviewed entries).

Sub-pathway: L-glutamate from 2-oxoglutarate and L-glutamine (NAD(+) route)
Step 1 of 1: glutamate synthase (NADH) (EC 1.4.1.14). Genes: HCBG_07919 (C0NYC5)
  2 L-glutamate + NAD(+) = L-glutamine + 2-oxoglutarate + NADH + H(+) [RHEA:13753]
